Alanine, aspartate and glutamate metabolism - Seohaeicola saemankumensis ac14
KEGG pathway ssak00250
Organism: Seohaeicola saemankumensis ac14
Derived from the reference map by orthology, which does not show that the pathway is active here.
Only part of this genome's gene assignments is listed here.
Class: Metabolism > Amino acid metabolism

Reactions
* L-Glutamate <=> Ammonia + 2-Oxoglutarate. L-Glutamate + NADP+ + H2O <=> 2-Oxoglutarate + Ammonia + NADPH + H+ (R00248, EC 1.4.1.13). Catalysed by glutamate synthase (NADPH) large chain: gltB (ABWH93_11155).
* L-Glutamine + 2-Oxoglutarate => L-Glutamate. 2 L-Glutamate + NADP+ <=> L-Glutamine + 2-Oxoglutarate + NADPH + H+ (R00114, EC 1.4.1.13). Catalysed by glutamate synthase (NADPH) large chain: gltB.
* L-Glutamine => Ammonia + L-Glutamate. L-Glutamine + H2O <=> L-Glutamate + Ammonia (R00256, EC 6.3.5.5). Catalysed by carbamoyl-phosphate synthase large subunit: carB (ABWH93_16375); carbamoyl-phosphate synthase small subunit: carA (ABWH93_19270).
* L-Glutamine => Carbamoyl phosphate. 2 ATP + L-Glutamine + HCO3- + H2O <=> 2 ADP + Orthophosphate + L-Glutamate + Carbamoyl phosphate (R00575, EC 6.3.5.5). Catalysed by carbamoyl-phosphate synthase large subunit: carB; carbamoyl-phosphate synthase small subunit: carA.
* L-Glutamine => 5-Phosphoribosylamine. 5-Phosphoribosylamine + Diphosphate + L-Glutamate <=> L-Glutamine + 5-Phospho-alpha-D-ribose 1-diphosphate + H2O (R01072, EC 2.4.2.14). Catalysed by amidophosphoribosyltransferase: purF (ABWH93_02680).
* N6-(1,2-Dicarboxyethyl)-AMP => Fumarate. N6-(1,2-Dicarboxyethyl)-AMP <=> Fumarate + AMP (R01083, EC 4.3.2.2). Catalysed by adenylosuccinate lyase: purB (ABWH93_19935).
* N-(L-Arginino)succinate => Fumarate. N-(L-Arginino)succinate <=> Fumarate + L-Arginine (R01086, EC 4.3.2.1). Catalysed by argininosuccinate lyase: argH (ABWH93_08080).
